Cellulose degradation in Scheffersomyces stipitis CBS 6054

Class: Glycan metabolism. Proteins placed by automatic annotation (unreviewed entries).

Other members. Genes: BGL6 (PICST_51227, A3GFE6), BGL4 (PICST_37797, A3GH01), BGL2 (PICST_41452, A3LQQ3), BGL1 (PICST_1541, A3LUN5), BGL7 (PICST_65767, A3LVI7), BGL3 (PICST_61725, A3LYK4)
